Pathway: Citrate cycle (TCA cycle) - Candidatus Rickettsiella viridis
KEGG pathway rvi00020
Organism: Candidatus Rickettsiella viridis (Prokaryotes > Bacteria > other Gammaproteobacteria > Rickettsiella)
Derived from the reference map by orthology, which does not show that the pathway is active here.
Class: Metabolism > Carbohydrate metabolism

## Citrate cycle, first carbon oxidation, oxaloacetate => 2-oxoglutarate (module M00010, complete in this genome)
1. Oxaloacetate + Acetyl-CoA <=> Citrate. Citrate + CoA <=> Acetyl-CoA + H2O + Oxaloacetate (R00351, EC 2.3.3.1). Catalysed by citrate synthase: gltA (RVIR1_12310).
2. Citrate <=> Isocitrate. Citrate <=> cis-Aconitate + H2O (R01325, EC 4.2.1.3). Catalysed by aconitate hydratase: acnA (RVIR1_03200); aconitate hydratase 2 / 2-methylisocitrate dehydratase: acnB (RVIR1_00090). Then: Isocitrate <=> cis-Aconitate + H2O (R01900, EC 4.2.1.3). Catalysed by aconitate hydratase: acnA; aconitate hydratase 2 / 2-methylisocitrate dehydratase: acnB. Alternatively: Citrate <=> Isocitrate (R01324, EC 4.2.1.3). Catalysed by aconitate hydratase: acnA; aconitate hydratase 2 / 2-methylisocitrate dehydratase: acnB.
3. Isocitrate => 2-Oxoglutarate. Isocitrate + NADP+ <=> Oxalosuccinate + NADPH + H+ (R01899, EC 1.1.1.42). Catalysed by isocitrate dehydrogenase: icd (RVIR1_03880). Then: Oxalosuccinate <=> 2-Oxoglutarate + CO2 (R00268, EC 1.1.1.42). Catalysed by isocitrate dehydrogenase: icd. Alternatively: Isocitrate + NADP+ <=> 2-Oxoglutarate + CO2 + NADPH + H+ (R00267, EC 1.1.1.42). Catalysed by isocitrate dehydrogenase: icd.

## Pyruvate oxidation, pyruvate => acetyl-CoA (module M00307, complete in this genome)
1. Pyruvate + Thiamin diphosphate => 2-(alpha-Hydroxyethyl)thiamine diphosphate. Pyruvate + Thiamin diphosphate <=> 2-(alpha-Hydroxyethyl)thiamine diphosphate + CO2 (R00014, EC 1.2.4.1). Catalysed by pyruvate dehydrogenase E1 component: aceE (RVIR1_09560).
2. 2-(alpha-Hydroxyethyl)thiamine diphosphate + Enzyme N6-(lipoyl)lysine <=> [Dihydrolipoyllysine-residue acetyltransferase] S-acetyldihydrolipoyllysine + Thiamin diphosphate (R03270, EC 1.2.4.1). Catalysed by pyruvate dehydrogenase E1 component: aceE.
3. [Dihydrolipoyllysine-residue acetyltransferase] S-acetyldihydrolipoyllysine <=> Acetyl-CoA + Enzyme N6-(dihydrolipoyl)lysine. Acetyl-CoA + Enzyme N6-(dihydrolipoyl)lysine <=> CoA + [Dihydrolipoyllysine-residue acetyltransferase] S-acetyldihydrolipoyllysine (R02569, EC 2.3.1.12). Catalysed by pyruvate dehydrogenase E2 component (dihydrolipoyllysine-residue acetyltransferase): aceF (RVIR1_09550).
Alternative to steps 1-3: Pyruvate => Acetyl-CoA. Pyruvate + CoA + NAD+ <=> Acetyl-CoA + CO2 + NADH + H+ (R00209, EC 1.2.1.104). Catalysed by pyruvate dehydrogenase E1 component: aceE; dihydrolipoyl dehydrogenase: lpdA (RVIR1_09540); pyruvate dehydrogenase E2 component (dihydrolipoyllysine-residue acetyltransferase): aceF.
4. Enzyme N6-(dihydrolipoyl)lysine <=> Enzyme N6-(lipoyl)lysine. Enzyme N6-(dihydrolipoyl)lysine + NAD+ <=> Enzyme N6-(lipoyl)lysine + NADH + H+ (R07618, EC 1.8.1.4). Catalysed by dihydrolipoyl dehydrogenase: lpdA.

## Citrate cycle (TCA cycle, Krebs cycle) (module M00009, partly present)
1. Acetyl-CoA + Oxaloacetate <=> Citrate. Reaction R00351 (gltA), as in step 1 of module M00010.
2. Citrate <=> Isocitrate. Reaction R01325 (acnA, acnB), as in step 2 of module M00010. Then: Reaction R01900 (acnA, acnB), as in step 2 of module M00010. Alternatively: Reaction R01324 (acnA, acnB), as in step 2 of module M00010.
3. Isocitrate => 2-Oxoglutarate. Reaction R01899 (icd), as in step 3 of module M00010. Then: Reaction R00268 (icd), as in step 3 of module M00010. Alternatively: Reaction R00267 (icd), as in step 3 of module M00010.
4. 2-Oxoglutarate + Enzyme N6-(lipoyl)lysine => [Dihydrolipoyllysine-residue succinyltransferase] S-succinyldihydrolipoyllysine. 2-Oxoglutarate + Thiamin diphosphate <=> 3-Carboxy-1-hydroxypropyl-ThPP + CO2 (R00621, EC 1.2.4.2). Catalysed by 2-oxoglutarate dehydrogenase E1 component: sucA (RVIR1_06790). Then: 3-Carboxy-1-hydroxypropyl-ThPP + Enzyme N6-(lipoyl)lysine <=> [Dihydrolipoyllysine-residue succinyltransferase] S-succinyldihydrolipoyllysine + Thiamin diphosphate (R03316, EC 1.2.4.2). Catalysed by 2-oxoglutarate dehydrogenase E1 component: sucA. Alternatively: 2-Oxoglutarate + Enzyme N6-(lipoyl)lysine <=> [Dihydrolipoyllysine-residue succinyltransferase] S-succinyldihydrolipoyllysine + CO2 (R01700, EC 1.2.4.2). Catalysed by 2-oxoglutarate dehydrogenase E1 component: sucA.
5. [Dihydrolipoyllysine-residue succinyltransferase] S-succinyldihydrolipoyllysine <=> Succinyl-CoA + Enzyme N6-(dihydrolipoyl)lysine. Succinyl-CoA + Enzyme N6-(dihydrolipoyl)lysine <=> CoA + [Dihydrolipoyllysine-residue succinyltransferase] S-succinyldihydrolipoyllysine (R02570, EC 2.3.1.61). Catalysed by 2-oxoglutarate dehydrogenase E2 component (dihydrolipoamide succinyltransferase): sucB (RVIR1_06800).
6. Enzyme N6-(dihydrolipoyl)lysine <=> Enzyme N6-(lipoyl)lysine. Reaction R07618 (lpdA), as in step 4 of module M00307.
7. Succinyl-CoA <=> Succinate. ATP + Succinate + CoA <=> ADP + Orthophosphate + Succinyl-CoA (R00405, EC 6.2.1.5). Catalysed by succinyl-CoA synthetase alpha subunit: sucD (RVIR1_06840); succinyl-CoA synthetase beta subunit: sucC (RVIR1_06830).
8. Succinate <=> Fumarate. Quinone + Succinate <=> Hydroquinone + Fumarate (R02164, EC 1.3.5.1). Catalysed by succinate dehydrogenase flavoprotein subunit: sdhA (RVIR1_06770); succinate dehydrogenase iron-sulfur subunit: sdhB (RVIR1_06780); succinate dehydrogenase membrane anchor subunit: sdhD (RVIR1_06760).
9. Fumarate <=> (S)-Malate. (S)-Malate <=> Fumarate + H2O (R01082, EC 4.2.1.2). Catalysed by fumarate hydratase, class II: fumC (RVIR1_05720).
10. (S)-Malate <=> Oxaloacetate. (S)-Malate + NAD+ <=> Oxaloacetate + NADH + H+ (R00342, EC 1.1.1.37). Catalysed by malate dehydrogenase: mdh (RVIR1_02850).

## Further reactions
Oxaloacetate => Phosphoenolpyruvate. ATP + Oxaloacetate <=> ADP + Phosphoenolpyruvate + CO2 (R00341, EC 4.1.1.49). Catalysed by phosphoenolpyruvate carboxykinase (ATP): pckA (RVIR1_01230).

## Modules complete in this genome
Citrate cycle, first carbon oxidation, oxaloacetate => 2-oxoglutarate (M00010)
Pyruvate oxidation, pyruvate => acetyl-CoA (M00307)
